# Virion - Hepatitis viruses - Daktulosphaira vitifoliae (grape phylloxera)
KEGG pathway dvt03272
Organism: Daktulosphaira vitifoliae (grape phylloxera) (Eukaryotes > Animals > Insects > other Insecta)
Derived from the reference map by orthology, which does not show that the pathway is active here.
Class: Genetic Information Processing > Information processing in viruses

Genes:
Egfr (126894459): epidermal growth factor receptor isoform X1 [K04361; EC 2.7.10.1]
126901914: CD82 antigen-like [K06508]
126897230: venom dipeptidyl peptidase 4-like isoform X1 [K01278; EC 3.4.14.5]
126899555: venom dipeptidyl peptidase 4-like isoform X1 [K01278; EC 3.4.14.5]
ALiX (126905286): programmed cell death 6-interacting protein [K12200]
Ist1 (126905759): IST1 homolog [K19476]
Chmp1 (126905902): charged multivesicular body protein 1b [K12197]
126906128: charged multivesicular body protein 1b-like [K12197]
shrb (126905451): charged multivesicular body protein 4b isoform X1 [K12194]
126907374: charged multivesicular body protein 7 [K15053]
Vps4 (126896823): vacuolar protein sorting-associated protein 4 [K12196]
126894170: tetraspanin-9-like [K06497]
126898893: CD63 antigen-like isoform X1 [K06497]
126901321: CD63 antigen-like [K06497]
TSG101 (126904417): tumor susceptibility gene 101 protein [K12183]
